Inositol phosphate metabolism - Saccharomycodes ludwigii
KEGG pathway slud00562
Organism: Saccharomycodes ludwigii (Eukaryotes > Fungi > Ascomycetes > Saccharomycetes)
The steps and any description are KEGG's general ones. This genome's genes are matched to them by orthology.
Class: Metabolism > Carbohydrate metabolism

## Reactions
- 1-Phosphatidyl-D-myo-inositol => 1-Phosphatidyl-1D-myo-inositol 4-phosphate. ATP + 1-Phosphatidyl-D-myo-inositol <=> ADP + 1-Phosphatidyl-1D-myo-inositol 4-phosphate (R03361, EC 2.7.1.67). Catalysed by phosphatidylinositol 4-kinase A: SCDLUD_001574; phosphatidylinositol 4-kinase type 2: SCDLUD_003665; phosphatidylinositol 4-kinase B: SCDLUD_003894.
- 1D-myo-Inositol 1,3,4,6-tetrakisphosphate => 1D-myo-Inositol 1,3,4,5,6-pentakisphosphate. ATP + 1D-myo-Inositol 1,3,4,6-tetrakisphosphate <=> ADP + 1D-myo-Inositol 1,3,4,5,6-pentakisphosphate (R03478, EC 2.7.1.140). Catalysed by inositol-polyphosphate multikinase: SCDLUD_001815.
- 1-Phosphatidyl-D-myo-inositol => Inositol 1-phosphate. 1-Phosphatidyl-D-myo-inositol + H2O <=> Inositol 1-phosphate + 1,2-Diacyl-sn-glycerol (R03332, EC 4.6.1.13). Catalysed by 1-phosphatidylinositol phosphodiesterase: SCDLUD_003529.
- Glycerone phosphate => D-Glyceraldehyde 3-phosphate. D-Glyceraldehyde 3-phosphate <=> Glycerone phosphate (R01015, EC 5.3.1.1). Catalysed by triosephosphate isomerase (TIM): SCDLUD_003715.
- myo-Inositol => D-Glucuronate. myo-Inositol + Oxygen <=> D-Glucuronate + H2O (R01184, EC 1.13.99.1). Catalysed by inositol oxygenase: SCDLUD_001521.
- myo-Inositol => 1-Phosphatidyl-D-myo-inositol. CDP-diacylglycerol + myo-Inositol <=> CMP + 1-Phosphatidyl-D-myo-inositol (R01802, EC 2.7.8.11). Catalysed by CDP-diacylglycerol--inositol 3-phosphatidyltransferase: SCDLUD_002341.
- 1-Phosphatidyl-D-myo-inositol => 1-Phosphatidyl-1D-myo-inositol 3-phosphate. ATP + 1-Phosphatidyl-D-myo-inositol <=> ADP + 1-Phosphatidyl-1D-myo-inositol 3-phosphate (R03362, EC 2.7.1.137). Catalysed by phosphatidylinositol 3-kinase: SCDLUD_001872.
- 1-Phosphatidyl-D-myo-inositol 4,5-bisphosphate => 1-Phosphatidyl-1D-myo-inositol 4-phosphate. 1-Phosphatidyl-D-myo-inositol 4,5-bisphosphate + H2O <=> 1-Phosphatidyl-1D-myo-inositol 4-phosphate + Orthophosphate (R04404, EC 3.1.3.36). Catalysed by synaptojanin: SCDLUD_002905, SCDLUD_005161.
- Phosphatidylinositol-3,4,5-trisphosphate => 1-Phosphatidyl-1D-myo-inositol 3,4-bisphosphate. Phosphatidylinositol-3,4,5-trisphosphate + H2O <=> 1-Phosphatidyl-1D-myo-inositol 3,4-bisphosphate + Orthophosphate (R09827, EC 3.1.3.36). Catalysed by synaptojanin: SCDLUD_002905, SCDLUD_005161.
- 1-Phosphatidyl-1D-myo-inositol 3,5-bisphosphate => 1-Phosphatidyl-1D-myo-inositol 3-phosphate. 1-Phosphatidyl-1D-myo-inositol 3,5-bisphosphate + H2O <=> 1-Phosphatidyl-1D-myo-inositol 3-phosphate + Orthophosphate (R12124, EC 3.1.3.-). Catalysed by phosphatidylinositol 3,5-bisphosphate 5-phosphatase: SCDLUD_004992.
- 1-Phosphatidyl-1D-myo-inositol 4-phosphate => 1-Phosphatidyl-D-myo-inositol. 1-Phosphatidyl-1D-myo-inositol 4-phosphate + H2O <=> 1-Phosphatidyl-D-myo-inositol + Orthophosphate (R11680, EC 3.1.3.-). Catalysed by phosphatidylinositol 4-phosphatase: SCDLUD_002232.
- D-myo-Inositol 1,4,5-trisphosphate => 1D-myo-Inositol 1,4,5,6-tetrakisphosphate. ATP + D-myo-Inositol 1,4,5-trisphosphate <=> ADP + 1D-myo-Inositol 1,4,5,6-tetrakisphosphate (R05800, EC 2.7.1.151). Catalysed by inositol-polyphosphate multikinase: SCDLUD_001815.
- 1D-myo-Inositol 1,4,5,6-tetrakisphosphate => 1D-myo-Inositol 1,3,4,5,6-pentakisphosphate. ATP + 1D-myo-Inositol 1,4,5,6-tetrakisphosphate <=> ADP + 1D-myo-Inositol 1,3,4,5,6-pentakisphosphate (R05801, EC 2.7.1.151). Catalysed by inositol-polyphosphate multikinase: SCDLUD_001815.
- Phytic acid => 1-Diphosinositol pentakisphosphate. ATP + Phytic acid <=> ADP + 1-Diphosinositol pentakisphosphate (R05799, EC 2.7.4.24). Catalysed by inositol-hexakisphosphate/diphosphoinositol-pentakisphosphate 1-kinase: SCDLUD_004283.
- 5-PP-InsP5 => 1D-myo-Inositol 1,5-bis(diphosphate) 2,3,4,6-tetrakisphosphate. ATP + 5-PP-InsP5 <=> ADP + 1D-myo-Inositol 1,5-bis(diphosphate) 2,3,4,6-tetrakisphosphate (R08964, EC 2.7.4.24). Catalysed by inositol-hexakisphosphate/diphosphoinositol-pentakisphosphate 1-kinase: SCDLUD_004283.
- D-Glucose 6-phosphate <=> 1D-myo-Inositol 3-phosphate (R07324, EC 5.5.1.4). Catalysed by myo-inositol-1-phosphate synthase: SCDLUD_000017.
